Proline biosynthesis in Serratia marcescens sub marcescens Db11

Genome GCF_000513215.1 (Gammaproteobacteria); 4 of 4 orthologous groups present.

- ProB, Glutamate 5-kinase (COG0263; EC 2.7.2.11): SMDB11_RS01125 (WP_015376738.1, 367 aa)
- ProA, Gamma-glutamyl phosphate reductase (COG0014; EC 1.2.1.41): SMDB11_RS01130 (WP_015376739.1, 417 aa)
- ProC, Pyrroline-5-carboxylate reductase (COG0345; EC 1.5.1.2): SMDB11_RS17065 (WP_025304249.1, 273 aa)
- OCDMu, Ornithine cyclodeaminase (COG2423; EC 4.3.1.12): SMDB11_RS20655 (WP_025304761.1, 313 aa)
